Organism: Streptomyces palmae. Proteins placed by automatic annotation (unreviewed entries).

Sub-pathway: L-valine from pyruvate
Step 1 of 4: acetolactate synthase (EC 2.2.1.6). Genes: ilvN (E4099_16635, A0A4Z0H608), E4099_16640 (A0A4Z0H8Q6)
  2 pyruvate + H(+) = (2S)-2-acetolactate + CO2 [RHEA:25249]
Step 2 of 4: ketol-acid reductoisomerase (NADP(+)) (EC 1.1.1.86); ketol-acid reductoisomerase [NAD(P)(+)] (EC 1.1.1.383). Genes: ilvC (E4099_16630, A0A4Z0H883)
  (2R)-2,3-dihydroxy-3-methylbutanoate + NADP(+) = (2S)-2-acetolactate + NADPH + H(+) [RHEA:22068]
  (2R,3R)-2,3-dihydroxy-3-methylpentanoate + NADP(+) = (S)-2-ethyl-2-hydroxy-3-oxobutanoate + NADPH + H(+) [RHEA:13493]
Step 3 of 4: dihydroxy-acid dehydratase (EC 4.2.1.9). Genes: ilvD (E4099_29900, A0A4Z0FZ15)
  (2R,3R)-2,3-dihydroxy-3-methylpentanoate = (S)-3-methyl-2-oxopentanoate + H2O [RHEA:27694]
  (2R)-2,3-dihydroxy-3-methylbutanoate = 3-methyl-2-oxobutanoate + H2O [RHEA:24809]
Step 4 of 4: branched-chain-amino-acid transaminase (EC 2.6.1.42). Genes: E4099_17420 (A0A4Z0HAS2)
  L-leucine + 2-oxoglutarate = 4-methyl-2-oxopentanoate + L-glutamate [RHEA:18321]
  L-valine + 2-oxoglutarate = 3-methyl-2-oxobutanoate + L-glutamate [RHEA:24813]
  L-isoleucine + 2-oxoglutarate = (S)-3-methyl-2-oxopentanoate + L-glutamate [RHEA:24801]

Pathway: L-valine biosynthesis (amino-acid biosynthesis) in Streptomyces palmae.
